Organism: Tropicibacter naphthalenivorans. Proteins placed by automatic annotation (unreviewed entries).

Member: mannonate dehydratase (EC 4.2.1.8). Genes: uxuA (TRN7648_03204, A0A0P1H1Q2)
  D-mannonate = 2-dehydro-3-deoxy-D-gluconate + H2O [RHEA:20097]

Pathway: pentose and glucuronate interconversion (carbohydrate metabolism) in Tropicibacter naphthalenivorans.
